Organism: Glycine max
Source: MapMan bin assignment (PLAZA 5.0)

Small component SAE1 (2):
LOC100809607, LOC100807922

Large component SAE2 (2):
- LOC100779926 (SUMO-activating enzyme subunit 2)
- LOC100794304 (SUMO-activating enzyme subunit 2)

MapMan bin: Protein homeostasis > ubiquitin-proteasome system > ubiquitin-fold protein conjugation > SUMO conjugation (sumoylation) > SUMO activating E1 heterodimer
Identifier: 19.2.2.2.2
Parent bin: Protein homeostasis > ubiquitin-proteasome system > ubiquitin-fold protein conjugation > SUMO conjugation (sumoylation)
Child terms with annotated genes: Protein homeostasis > ubiquitin-proteasome system > ubiquitin-fold protein conjugation > SUMO conjugation (sumoylation) > SUMO activating E1 heterodimer > small component SAE1 (2); Protein homeostasis > ubiquitin-proteasome system > ubiquitin-fold protein conjugation > SUMO conjugation (sumoylation) > SUMO activating E1 heterodimer > large component SAE2 (2)
